A KEGG organism pathway
Organism: Pseudomonas abietaniphila (Prokaryotes > Bacteria > other Gammaproteobacteria > Pseudomonas)
Projected from a reference pathway through KEGG orthologs, so not all of it need apply to this organism.
Only part of this genome's gene assignments is listed here.

## Genes
dnaK (ABDX87_17720): molecular chaperone DnaK [K04043]
groL (ABDX87_08550): chaperonin GroEL [K04077; EC 5.6.1.7]

This pathway is Integrated stress response (ISR) signaling pathway - Pseudomonas abietaniphila.
KEGG pathway pabn04156
Class: Cellular Processes > Cell growth and death
